DTTP biosynthesis in Microvirga subterranea

Class: Pyrimidine metabolism. Proteins placed by automatic annotation (unreviewed entries).

Member: thymidylate synthase (EC 2.1.1.45). Genes: thyA (DES45_102104, A0A370HQD5)
  dUMP + (6R)-5,10-methylene-5,6,7,8-tetrahydrofolate = 7,8-dihydrofolate + dTMP [RHEA:12104]
